Acarbose and validamycin biosynthesis - Fontisphaera persica
KEGG pathway fpes00525
Organism: Fontisphaera persica (Prokaryotes > Bacteria > Verrucomicrobiota > Fontisphaera)
The steps and any description are KEGG's general ones. This genome's genes are matched to them by orthology.
Class: Metabolism > Biosynthesis of other secondary metabolites

[Reactions]
- D-Glucose 1-phosphate => dTDP-glucose. dTTP + D-Glucose 1-phosphate <=> Diphosphate + dTDP-glucose (R02328, EC 2.7.7.24). Catalysed by glucose-1-phosphate thymidylyltransferase: rfbA (NXS98_00795).
- dTDP-glucose => dTDP-4-oxo-6-deoxy-D-glucose. dTDP-glucose <=> dTDP-4-oxo-6-deoxy-D-glucose + H2O (R06513, EC 4.2.1.46). Catalysed by dTDP-glucose 4,6-dehydratase: rfbB (NXS98_02395), NXS98_13490.
